One subsystem of Gut microbiome atlas model msp_0971, a genome-scale metabolic model of Bacteroides sartorii (metagenomic species pangenome msp_0971): 3 reactions.
The model file names no subsystems; reactions are grouped by the subsystem or pathway that their identifiers have in BiGG, VMH, KEGG or MetaCyc, so a group may be only a fragment of its pathway.

- ATP + Selenate ⇌ PPi + Adenylylselenate in the cytosol. ATP:sulfate adenylyltransferase (EC 2.7.7.4), no gene assigned.
- H2O + Selenocystathionine → NH3 + Pyruvate + Selenohomocysteine in the cytosol. Selenocystathionine L-homocysteine-lyase (deaminating) (EC 4.4.1.8), no gene assigned.
- 3 NADPH + 3 H+ + Selenite → 3 H2O + 3 NADP + Selenide in the cytosol. Hydrogen selenide:NADP+ oxidoreductase (EC 1.8.1.-), no gene assigned.

Subsystem: Selenocompound metabolism